# Citrate cycle (TCA cycle) - Zygosaccharomyces rouxii
KEGG pathway zro00020
Organism: Zygosaccharomyces rouxii (Eukaryotes > Fungi > Ascomycetes > Saccharomycetes)
Genes are placed on KEGG's reference pathway by orthology. The organism may not use every step.
Class: Metabolism > Carbohydrate metabolism

[Citrate cycle (TCA cycle, Krebs cycle) (module M00009, complete in this genome)]
1. Acetyl-CoA + Oxaloacetate <=> Citrate. Citrate + CoA <=> Acetyl-CoA + H2O + Oxaloacetate (R00351, EC 2.3.3.1). Catalysed by citrate synthase: ZYRO0E04290g, ZYRO0F04444g.
2. Citrate <=> Isocitrate. Citrate <=> cis-Aconitate + H2O (R01325, EC 4.2.1.3). Catalysed by aconitate hydratase: ZYRO0G22154g. Then: Isocitrate <=> cis-Aconitate + H2O (R01900, EC 4.2.1.3). Catalysed by aconitate hydratase: ZYRO0G22154g. Alternatively: Citrate <=> Isocitrate (R01324, EC 4.2.1.3). Catalysed by aconitate hydratase: ZYRO0G22154g.
3. Isocitrate => 2-Oxoglutarate. Isocitrate + NADP+ <=> Oxalosuccinate + NADPH + H+ (R01899, EC 1.1.1.42). Catalysed by isocitrate dehydrogenase: ZYRO0B12496g, ZYRO0E05016g. Then: Oxalosuccinate <=> 2-Oxoglutarate + CO2 (R00268, EC 1.1.1.42). Catalysed by isocitrate dehydrogenase: ZYRO0B12496g, ZYRO0E05016g. Alternatively: Isocitrate + NADP+ <=> 2-Oxoglutarate + CO2 + NADPH + H+ (R00267, EC 1.1.1.42). Catalysed by isocitrate dehydrogenase: ZYRO0B12496g, ZYRO0E05016g. Alternatively: Isocitrate + NAD+ <=> 2-Oxoglutarate + CO2 + NADH + H+ (R00709, EC 1.1.1.41). Catalysed by isocitrate dehydrogenase (NAD+): ZYRO0D02838g, ZYRO0D11220g.
4. 2-Oxoglutarate + Enzyme N6-(lipoyl)lysine => [Dihydrolipoyllysine-residue succinyltransferase] S-succinyldihydrolipoyllysine. 2-Oxoglutarate + Thiamin diphosphate <=> 3-Carboxy-1-hydroxypropyl-ThPP + CO2 (R00621, EC 1.2.4.2). Catalysed by 2-oxoglutarate dehydrogenase E1 component: ZYRO0A01386g. Then: 3-Carboxy-1-hydroxypropyl-ThPP + Enzyme N6-(lipoyl)lysine <=> [Dihydrolipoyllysine-residue succinyltransferase] S-succinyldihydrolipoyllysine + Thiamin diphosphate (R03316, EC 1.2.4.2). Catalysed by 2-oxoglutarate dehydrogenase E1 component: ZYRO0A01386g. Alternatively: 2-Oxoglutarate + Enzyme N6-(lipoyl)lysine <=> [Dihydrolipoyllysine-residue succinyltransferase] S-succinyldihydrolipoyllysine + CO2 (R01700, EC 1.2.4.2). Catalysed by 2-oxoglutarate dehydrogenase E1 component: ZYRO0A01386g.
5. [Dihydrolipoyllysine-residue succinyltransferase] S-succinyldihydrolipoyllysine <=> Succinyl-CoA + Enzyme N6-(dihydrolipoyl)lysine. Succinyl-CoA + Enzyme N6-(dihydrolipoyl)lysine <=> CoA + [Dihydrolipoyllysine-residue succinyltransferase] S-succinyldihydrolipoyllysine (R02570, EC 2.3.1.61). Catalysed by 2-oxoglutarate dehydrogenase E2 component (dihydrolipoamide succinyltransferase): ZYRO0F10494g.
6. Enzyme N6-(dihydrolipoyl)lysine <=> Enzyme N6-(lipoyl)lysine. Enzyme N6-(dihydrolipoyl)lysine + NAD+ <=> Enzyme N6-(lipoyl)lysine + NADH + H+ (R07618, EC 1.8.1.4). Catalysed by dihydrolipoyl dehydrogenase: ZYRO0F03542g.
7. Succinyl-CoA <=> Succinate. GTP + Succinate + CoA <=> GDP + Orthophosphate + Succinyl-CoA (R00432, EC 6.2.1.4). Catalysed by succinyl-CoA synthetase alpha subunit: ZYRO0D11352g; succinyl-CoA synthetase beta subunit: ZYRO0F13596g. Alternatively: ITP + Succinate + CoA <=> IDP + Orthophosphate + Succinyl-CoA (R00727, EC 6.2.1.4). Catalysed by succinyl-CoA synthetase alpha subunit: ZYRO0D11352g; succinyl-CoA synthetase beta subunit: ZYRO0F13596g.
8. Succinate <=> Fumarate. Quinone + Succinate <=> Hydroquinone + Fumarate (R02164, EC 1.3.5.1). Catalysed by succinate dehydrogenase (ubiquinone) flavoprotein subunit: ZYRO0C10736g; succinate dehydrogenase (ubiquinone) iron-sulfur subunit: ZYRO0G07788g; succinate dehydrogenase (ubiquinone) cytochrome b560 subunit: ZYRO0G20350g; succinate dehydrogenase (ubiquinone) membrane anchor subunit: ZYRO0C03828g.
9. Fumarate <=> (S)-Malate. (S)-Malate <=> Fumarate + H2O (R01082, EC 4.2.1.2). Catalysed by fumarate hydratase, class II: ZYRO0C07964g.
10. (S)-Malate <=> Oxaloacetate. (S)-Malate + NAD+ <=> Oxaloacetate + NADH + H+ (R00342, EC 1.1.1.37). Catalysed by malate dehydrogenase: ZYRO0A08470g, ZYRO0C02684g, ZYRO0E00880g.

[Pyruvate oxidation, pyruvate => acetyl-CoA (module M00307, complete in this genome)]
1. Pyruvate + Thiamin diphosphate => 2-(alpha-Hydroxyethyl)thiamine diphosphate. Pyruvate + Thiamin diphosphate <=> 2-(alpha-Hydroxyethyl)thiamine diphosphate + CO2 (R00014, EC 1.2.4.1). Catalysed by pyruvate dehydrogenase E1 component subunit alpha: ZYRO0C02024g; pyruvate dehydrogenase E1 component subunit beta: ZYRO0A09196g.
2. 2-(alpha-Hydroxyethyl)thiamine diphosphate + Enzyme N6-(lipoyl)lysine <=> [Dihydrolipoyllysine-residue acetyltransferase] S-acetyldihydrolipoyllysine + Thiamin diphosphate (R03270, EC 1.2.4.1). Catalysed by pyruvate dehydrogenase E1 component subunit alpha: ZYRO0C02024g; pyruvate dehydrogenase E1 component subunit beta: ZYRO0A09196g.
3. [Dihydrolipoyllysine-residue acetyltransferase] S-acetyldihydrolipoyllysine <=> Acetyl-CoA + Enzyme N6-(dihydrolipoyl)lysine. Acetyl-CoA + Enzyme N6-(dihydrolipoyl)lysine <=> CoA + [Dihydrolipoyllysine-residue acetyltransferase] S-acetyldihydrolipoyllysine (R02569, EC 2.3.1.12). Catalysed by pyruvate dehydrogenase E2 component (dihydrolipoyllysine-residue acetyltransferase): ZYRO0A01144g.
  Alternative to steps 1-3: Pyruvate => Acetyl-CoA. Pyruvate + CoA + NAD+ <=> Acetyl-CoA + CO2 + NADH + H+ (R00209, EC 1.2.1.104). Catalysed by pyruvate dehydrogenase E1 component subunit alpha: ZYRO0C02024g; pyruvate dehydrogenase E1 component subunit beta: ZYRO0A09196g; dihydrolipoyl dehydrogenase: ZYRO0F03542g; pyruvate dehydrogenase E2 component (dihydrolipoyllysine-residue acetyltransferase): ZYRO0A01144g.
4. Enzyme N6-(dihydrolipoyl)lysine <=> Enzyme N6-(lipoyl)lysine. Reaction R07618 (ZYRO0F03542g), as in step 6 of module M00009.

[Further reactions]
  Oxaloacetate => Phosphoenolpyruvate. ATP + Oxaloacetate <=> ADP + Phosphoenolpyruvate + CO2 (R00341, EC 4.1.1.49). Catalysed by phosphoenolpyruvate carboxykinase (ATP): ZYRO0B16456g.
  Pyruvate => Oxaloacetate. ATP + Pyruvate + HCO3- <=> ADP + Orthophosphate + Oxaloacetate (R00344, EC 6.4.1.1). Catalysed by pyruvate carboxylase: ZYRO0C04818g.

[Modules complete in this genome]
  Citrate cycle, first carbon oxidation, oxaloacetate => 2-oxoglutarate (M00010)
  Citrate cycle, second carbon oxidation, 2-oxoglutarate => oxaloacetate (M00011)
  Gluconeogenesis, oxaloacetate => fructose-6P (M00003)
  Citrate cycle (TCA cycle, Krebs cycle) (M00009)
  Pyruvate oxidation, pyruvate => acetyl-CoA (M00307)
